Valine, leucine and isoleucine degradation in Virgibacillus dokdonensis Marseille P2545
Subsystem of EMBL GEMs Virgibacillus dokdonensis Marseille P2545, a genome-scale metabolic model of Virgibacillus dokdonensis Marseille P2545. It holds 7 reactions and 8 genes.
The model file names no subsystems; reactions are grouped by the subsystem or pathway that their identifiers have in BiGG, VMH, KEGG or MetaCyc, so a group may be only a fragment of its pathway.

- H2O + 2-Methylprop-2-enoyl-CoA -> (S)-3-Hydroxyisobutyryl-CoA in the cytosol. 3-hydroxyacyl-CoA dehydratase (3-hydroxyisobutyryl-CoA) (mitochondria) (EC 4.2.1.17), no gene assigned.
- H2O + Trans-2-Methylbut-2-enoyl-CoA <-> (S)-3-Hydroxy-2-methylbutyryl-CoA in the cytosol. 2 Methylprop 2 enoyl CoA  2 Methylbut 2 enoyl CoA (EC 4.2.1.17), encoded by WP_077703779.1 or WP_077706875.1.
- NAD+ + (S)-3-Hydroxy-2-methylbutyryl-CoA <-> H+ + NADH + 2-Methyl-3-acetoacetyl-CoA in the cytosol. 3 hydroxyacyl CoA dehydrogenase  2 Methylacetoacetyl CoA (EC 1.1.1.35), encoded by WP_077705081.1.
- CoA + 2-Methyl-3-acetoacetyl-CoA -> Acetyl-CoA + Propanoyl-CoA in the cytosol. 2-Methylacetyl-CoA thiolase (EC 2.3.1.9), encoded by WP_077705078.1.
- 4-Methyl-2-oxopentanoate + CoA + NAD+ -> CO2 + NADH + Isovaleryl-CoA in the cytosol. 2-oxoisovalerate dehydrogenase (acylating; 4-methyl-2-oxopentaoate) (EC 1.2.1.25), encoded by WP_077703597.1 and WP_077703598.1 and WP_077703599.1 and WP_077703600.1.
- 3-Methyl-2-oxobutanoate + CoA + NAD+ -> CO2 + NADH + Isobutyryl-CoA in the cytosol. 2-oxoisovalerate dehydrogenase (acylating; 3-methyl-2-oxobutanoate) (EC 1.2.1.25), encoded by WP_077703597.1 and WP_077703598.1 and WP_077703599.1 and WP_077703600.1.
- (S)-3-Methyl-2-oxopentanoate + CoA + NAD+ -> CO2 + NADH + 2-Methylbutanoyl-CoA in the cytosol. 2-oxoisovalerate dehydrogenase (acylating; 3-methyl-2-oxopentanoate) (EC 1.2.1.25), encoded by WP_077703597.1 and WP_077703598.1 and WP_077703599.1 and WP_077703600.1.

Genes: WP_077703779.1, WP_077706875.1, WP_077705081.1, WP_077705078.1, WP_077703597.1, WP_077703598.1, WP_077703599.1, WP_077703600.1